Arsenic metabolism and reactive oxygen species generation
Rattus norvegicus pathway, WikiPathways WP5233
This pathway was inferred from Homo sapiens pathway WP5233.gpml (WP5233_r139842) with a 100.0% conversion rate.
Classified as: classic metabolic pathway; cancer

This pathway represents the arsenic-induced ROS formation which may lead to carcinogenic effects.

How the pathway is wired:
- S-adenosylmethionine -> As3mt
- As3mt -> SAH
- GSH -> Gsto1
- Gsto1 -> GSSG
- (Mt-nd1, Sdha, Coa3, Uqcrfs1, Atp1a1) -> O2·– [mitochondria] (dashed line)
- O2·– [mitochondria] -> O2·– [mitochondria] (dashed line)
- O2·– [mitochondria] -> H₂O₂ [mitochondria] (promoted by Sod2 [mitochondria]; dashed line)
- O2·– [mitochondria] -> VDAC1 (dashed line)
- H₂O₂ [mitochondria] is linked to H₂O₂
- H₂O₂ -> H₂O (promoted by Cat)
- VDAC1 -> O₂·–
- O₂·– -> H₂O₂ (promoted by Sod1)
- Arsenic -> Arsenic(5+)
- Arsenic(5+) + GSH => Arsenic(3+) + GSSG
- Arsenic(3+) => MMA (V) (catalysed by As3mt)
- MMA (V) => MMA (III) (catalysed by Gsto1)
- MMA (III) -| Sdha [mitochondria]
- MMA (III) -| Coa3 [mitochondria]
- MMA (III) => DMA (V) (catalysed by As3mt)
- DMA (V) + GSH => DMA (III) + GSSG
- DMA (III) -| Uqcrfs1 [mitochondria]
- ROS -> Activation of oncogenic pathways (dashed line)

Also drawn, without a connecting line: Mitochondrial dysfunction [mitochondria]

Members (11): mt-Nd1, VDAC1, Sdha, Coa3, Sod2, Uqcrfs1, Cat, Gsto1, Sod1, As3mt, Atp1a1

Compounds: ROS, MMA (V), Arsenic, MMA (III), S-adenosylmethionine, DMA (III), Arsenic(3+), O2·–, Arsenic(5+), GSSG, GSH, H₂O, SAH, DMA (V), H₂O₂, O₂·–

Linked pathways: OXPHOS
References:
- Jomova K et al. (2011) Arsenic: toxicity, oxidative stress and human disease. J Appl Toxicol. PMID 21321970